Organism: Rhynchosporium agropyri. Proteins placed by automatic annotation (unreviewed entries).

Sub-pathway: acetoacetate from (S)-3-hydroxy-3-methylglutaryl-CoA
Step 1 of 1: hydroxymethylglutaryl-CoA lyase (EC 4.1.3.4). Genes: RAG0_12128 (A0A1E1L782)
  (3S)-3-hydroxy-3-methylglutaryl-CoA = acetoacetate + acetyl-CoA [RHEA:24404]

Pathway: (S)-3-hydroxy-3-methylglutaryl-CoA degradation (metabolic intermediate metabolism) in Rhynchosporium agropyri.
